One subsystem of 16bestgem Ectocarpus crouaniorum 2c MALE, a genome-scale metabolic model of Ectocarpus crouaniorum: 4 reactions and 10 genes.

- chitin + H2O => chitosan + acetate in the cytosol. chitin amidohydrolase, encoded by E_crouaniorum_2c_M_contig3_8895_1.
- coenzyme A + acetate + ATP <=> acetyl-CoA + diphosphate + AMP in the cytosol. acetate-CoA ligase, encoded by (E_crouaniorum_2c_M_contig19_4892_1) or (E_crouaniorum_2c_M_contig42_12578_1) or (E_crouaniorum_2c_M_contig27_8077_1) or (E_crouaniorum_2c_M_contig16_3465_1).
- acetyl-CoA + H2O + glyoxylate => (S)-malate + coenzyme A + H+ in the cytosol. L-Malate glyoxylate-lyase (CoA-acetylating), encoded by E_crouaniorum_2c_M_contig1_389_1.
- (S)-malate + NAD+ => NADH + pyruvate + CO2 in the cytosol. (S)-Malate:NADP+ oxidoreductase(oxaloacetate-decarboxylating), encoded by (E_crouaniorum_2c_M_contig18_3999_1) or (E_crouaniorum_2c_M_contig14_2802_1) or (E_crouaniorum_2c_M_contig8_17034_1) or (E_crouaniorum_2c_M_contig41_12453_1).

Genes: E_crouaniorum_2c_M_contig18_3999_1, E_crouaniorum_2c_M_contig14_2802_1, E_crouaniorum_2c_M_contig8_17034_1, E_crouaniorum_2c_M_contig41_12453_1, E_crouaniorum_2c_M_contig19_4892_1, E_crouaniorum_2c_M_contig42_12578_1, E_crouaniorum_2c_M_contig27_8077_1, E_crouaniorum_2c_M_contig16_3465_1, E_crouaniorum_2c_M_contig3_8895_1, E_crouaniorum_2c_M_contig1_389_1

Subsystem: chitin degradation to ethanol